Clusters of the STRING functional association network
Organism: Physcomitrium patens

Mixed, incl. Alkane catabolic process, and Flavin reductase like domain: PHYPA_029467, PHYPA_002656, PHYPA_002718, PHYPA_001003, PHYPA_001217, PHYPA_018517, PHYPA_013384, PHYPA_000985
Endoplasmic reticulum lumen, and ERO1-like superfamily: PHYPA_031059, PHYPA_027521, PHYPA_027577, PHYPA_026980, PHYPA_027025, PHYPA_024108, PHYPA_024393, PHYPA_022862, PHYPA_022003, PHYPA_022274, PHYPA_020961, PHYPA_021404, PHYPA_019991, PHYPA_020088, PHYPA_018246, PHYPA_018697, PHYPA_018725, PHYPA_018773, PHYPA_016840, PHYPA_017353, PHYPA_016484, PHYPA_016506, PHYPA_016507, PHYPA_011228, PHYPA_011839, PHYPA_010522, PHYPA_008431, PHYPA_008952, PHYPA_006092, PHYPA_006249, PHYPA_006467, PHYPA_004496, PHYPA_005227, PHYPA_002339, PHYPA_023137, PHYPA_020507, PHYPA_007408, PHYPA_022291, PHYPA_008368, PHYPA_019361, PHYPA_017946, PHYPA_014013, PHYPA_004964, PHYPA_010807, PHYPA_014464
Cytosolic large ribosomal subunit: PHYPA_020641, PHYPA_018165, PHYPA_017989, PHYPA_018316, PHYPA_016074, PHYPA_001480, PHYPA_003968, PHYPA_010602, PHYPA_027680, PHYPA_006260, PHYPA_003400, PHYPA_014555, PHYPA_029766, PHYPA_012890, PHYPA_010871, PHYPA_006804, PHYPA_005966, PHYPA_008220, PHYPA_006567, PHYPA_028396, PHYPA_027987, PHYPA_018323
Endoplasmic reticulum lumen, and ERO1-like superfamily: PHYPA_027521, PHYPA_027025, PHYPA_022003, PHYPA_022274, PHYPA_020961, PHYPA_021404, PHYPA_020088, PHYPA_018246, PHYPA_018697, PHYPA_018725, PHYPA_018773, PHYPA_017353, PHYPA_016484, PHYPA_016506, PHYPA_016507, PHYPA_011228, PHYPA_011839, PHYPA_010522, PHYPA_008431, PHYPA_008952, PHYPA_006092, PHYPA_006249, PHYPA_006467, PHYPA_004496, PHYPA_005227, PHYPA_002339, PHYPA_023137, PHYPA_020507, PHYPA_007408, PHYPA_022291, PHYPA_008368, PHYPA_019361, PHYPA_017946, PHYPA_014013, PHYPA_004964, PHYPA_010807, PHYPA_014464
Endoplasmic reticulum lumen, and ERO1-like superfamily: PHYPA_027025, PHYPA_022003, PHYPA_022274, PHYPA_020961, PHYPA_021404, PHYPA_018246, PHYPA_018697, PHYPA_018725, PHYPA_018773, PHYPA_017353, PHYPA_016507, PHYPA_011228, PHYPA_011839, PHYPA_010522, PHYPA_008431, PHYPA_008952, PHYPA_006092, PHYPA_006249, PHYPA_006467, PHYPA_004496, PHYPA_005227, PHYPA_002339, PHYPA_023137, PHYPA_007408, PHYPA_022291, PHYPA_008368, PHYPA_019361, PHYPA_017946, PHYPA_014013, PHYPA_004964, PHYPA_010807, PHYPA_014464
Endoplasmic reticulum lumen, and Calreticulin family: PHYPA_027025, PHYPA_022003, PHYPA_022274, PHYPA_020961, PHYPA_018246, PHYPA_018697, PHYPA_018725, PHYPA_018773, PHYPA_017353, PHYPA_016507, PHYPA_011228, PHYPA_011839, PHYPA_008431, PHYPA_006092, PHYPA_006249, PHYPA_006467, PHYPA_004496, PHYPA_005227, PHYPA_002339, PHYPA_023137, PHYPA_007408, PHYPA_022291, PHYPA_017946, PHYPA_014013, PHYPA_004964, PHYPA_014464
Calreticulin family, and Endoplasmic reticulum lumen: PHYPA_022003, PHYPA_022274, PHYPA_018246, PHYPA_018697, PHYPA_018725, PHYPA_018773, PHYPA_017353, PHYPA_016507, PHYPA_011228, PHYPA_011839, PHYPA_008431, PHYPA_006249, PHYPA_004496, PHYPA_005227, PHYPA_002339, PHYPA_023137, PHYPA_022291, PHYPA_017946, PHYPA_014013, PHYPA_004964
Mixed, incl. Calreticulin family, and Endoplasmic reticulum chaperone complex: PHYPA_022274, PHYPA_018246, PHYPA_018697, PHYPA_018725, PHYPA_018773, PHYPA_017353, PHYPA_011228, PHYPA_011839, PHYPA_004496, PHYPA_005227, PHYPA_002339, PHYPA_022291, PHYPA_017946, PHYPA_014013, PHYPA_004964
Calreticulin family, and Interleukin-4 and Interleukin-13 signaling: PHYPA_018246, PHYPA_018697, PHYPA_018725, PHYPA_017353, PHYPA_011228, PHYPA_004496, PHYPA_002339, PHYPA_022291, PHYPA_017946, PHYPA_004964
Calreticulin family: PHYPA_018246, PHYPA_018697, PHYPA_017353, PHYPA_004496, PHYPA_002339
Mixed, incl. Ribosomal large subunit assembly, and Ribosomal L39 protein: PHYPA_020641, PHYPA_018165, PHYPA_017989, PHYPA_018316, PHYPA_016074, PHYPA_001480, PHYPA_027680, PHYPA_006260, PHYPA_014555, PHYPA_012890, PHYPA_010871, PHYPA_005966, PHYPA_008220, PHYPA_006567, PHYPA_028396, PHYPA_027987, PHYPA_018323
Disulphide isomerase, and ERO1-like superfamily: PHYPA_020961, PHYPA_006092, PHYPA_006467, PHYPA_007408, PHYPA_014464
Mostly uncharacterized, incl. Ribosomal L39 protein, and 60S acidic ribosomal protein P0: PHYPA_020641, PHYPA_018165, PHYPA_016074, PHYPA_001480, PHYPA_006260, PHYPA_014555, PHYPA_012890, PHYPA_010871, PHYPA_005966, PHYPA_008220, PHYPA_028396, PHYPA_027987
Glycolysis: PHYPA_029778, PHYPA_028839, PHYPA_029128, PHYPA_029165, PHYPA_027758, PHYPA_027944, PHYPA_028334, PHYPA_028361, PHYPA_025678, PHYPA_025679, PHYPA_025934, PHYPA_025972, PHYPA_024726, PHYPA_024868, PHYPA_023150, PHYPA_021599, PHYPA_020805, PHYPA_021228, PHYPA_019106, PHYPA_016999, PHYPA_017629, PHYPA_017757, PHYPA_017637, PHYPA_016693, PHYPA_014793, PHYPA_013921, PHYPA_011469, PHYPA_011893, PHYPA_008309, PHYPA_008303, PHYPA_008774, PHYPA_008121, PHYPA_002843, PHYPA_003653, PHYPA_000604, PHYPA_003771, PHYPA_003809, PHYPA_003948, PHYPA_003949, PHYPA_023183, PHYPA_015088, PHYPA_000453, PHYPA_014474, PHYPA_015934, PHYPA_001113, PHYPA_003682, PHYPA_012886, PHYPA_019759, PHYPA_003141, PHYPA_013911, PHYPA_006490, PHYPA_029416, PHYPA_010380, PHYPA_010378, PHYPA_013499
Glycolysis: PHYPA_029778, PHYPA_028839, PHYPA_029128, PHYPA_029165, PHYPA_027758, PHYPA_027944, PHYPA_028361, PHYPA_025678, PHYPA_025934, PHYPA_025972, PHYPA_024726, PHYPA_024868, PHYPA_021599, PHYPA_020805, PHYPA_021228, PHYPA_019106, PHYPA_016999, PHYPA_017629, PHYPA_017757, PHYPA_016693, PHYPA_014793, PHYPA_011469, PHYPA_011893, PHYPA_008309, PHYPA_008774, PHYPA_008121, PHYPA_002843, PHYPA_003653, PHYPA_000604, PHYPA_003771, PHYPA_003809, PHYPA_003948, PHYPA_003949, PHYPA_023183, PHYPA_015088, PHYPA_000453, PHYPA_014474, PHYPA_015934, PHYPA_001113, PHYPA_003682, PHYPA_012886, PHYPA_019759, PHYPA_003141, PHYPA_013911, PHYPA_006490, PHYPA_029416, PHYPA_010380, PHYPA_010378, PHYPA_013499
Glycolysis, and Glucose catabolic process: PHYPA_028839, PHYPA_029165, PHYPA_027758, PHYPA_027944, PHYPA_028361, PHYPA_025678, PHYPA_024726, PHYPA_024868, PHYPA_021599, PHYPA_020805, PHYPA_021228, PHYPA_019106, PHYPA_016999, PHYPA_017629, PHYPA_017757, PHYPA_011469, PHYPA_008309, PHYPA_008121, PHYPA_003653, PHYPA_003809, PHYPA_003948, PHYPA_003949, PHYPA_000453, PHYPA_014474, PHYPA_001113, PHYPA_013911, PHYPA_029416, PHYPA_013499
Mixed, incl. Phosphoglycerate mutase activity, and Enolase: PHYPA_028839, PHYPA_027944, PHYPA_028361, PHYPA_024868, PHYPA_021599, PHYPA_020805, PHYPA_021228, PHYPA_019106, PHYPA_016999, PHYPA_017757, PHYPA_011469, PHYPA_008121, PHYPA_003653, PHYPA_003809, PHYPA_003948, PHYPA_003949, PHYPA_001113, PHYPA_013911, PHYPA_029416
Phosphoglycerate mutase activity, and Enolase, conserved site: PHYPA_028839, PHYPA_024868, PHYPA_021599, PHYPA_021228, PHYPA_019106, PHYPA_017757, PHYPA_011469, PHYPA_008121, PHYPA_003653, PHYPA_003809, PHYPA_003949, PHYPA_029416
D-serine metabolic process, and Phosphoglycerate mutase activity: PHYPA_028839, PHYPA_021228, PHYPA_017757, PHYPA_011469, PHYPA_008121, PHYPA_003809
Mixed, incl. 3-hydroxyisobutyrate dehydrogenase-related, conserved site, and Enolase: PHYPA_027944, PHYPA_028361, PHYPA_020805, PHYPA_016999, PHYPA_001113
Mixed, incl. Ribosomal L39 protein, and 60S acidic ribosomal protein P0: PHYPA_020641, PHYPA_018165, PHYPA_016074, PHYPA_014555, PHYPA_012890, PHYPA_008220, PHYPA_027987
Mixed, incl. Amino acid homeostasis, and Phosphoglycerate kinase, conserved site: PHYPA_024726, PHYPA_017629, PHYPA_008309, PHYPA_000453, PHYPA_014474
Glyceraldehyde 3-phosphate dehydrogenase, active site, and Fructose-bisphosphate aldolase class-I: PHYPA_029778, PHYPA_029128, PHYPA_025934, PHYPA_025972, PHYPA_016693, PHYPA_014793, PHYPA_011893, PHYPA_008774, PHYPA_002843, PHYPA_000604, PHYPA_003771, PHYPA_023183, PHYPA_015088, PHYPA_015934, PHYPA_003682, PHYPA_012886, PHYPA_019759, PHYPA_003141, PHYPA_006490, PHYPA_010380, PHYPA_010378
Glyceraldehyde-3-phosphate dehydrogenase, type I, and Fructose-bisphosphate aldolase class-I: PHYPA_029128, PHYPA_025972, PHYPA_014793, PHYPA_008774, PHYPA_002843, PHYPA_000604, PHYPA_023183, PHYPA_015088, PHYPA_015934, PHYPA_003682, PHYPA_019759, PHYPA_003141, PHYPA_006490, PHYPA_010380
Glyceraldehyde-3-phosphate dehydrogenase, type I, and Phosphoglycerate kinase, conserved site: PHYPA_025972, PHYPA_008774, PHYPA_023183, PHYPA_003141, PHYPA_006490
Glyceraldehyde-3-phosphate dehydrogenase, type I, and Phosphoglycerate kinase, conserved site: PHYPA_029128, PHYPA_014793, PHYPA_002843, PHYPA_015934, PHYPA_010380
Glyceraldehyde 3-phosphate dehydrogenase, active site, and Triosephosphate isomerase, bacterial/eukaryotic: PHYPA_029778, PHYPA_025934, PHYPA_016693, PHYPA_011893, PHYPA_003771
Sedoheptulose-1,7-bisphosphatase, and Fructose-bisphosphate aldolase class-I: PHYPA_023284, PHYPA_007081, PHYPA_007271, PHYPA_001356, PHYPA_003146, PHYPA_009322
Mixed, incl. Pyruvate decarboxylase activity, and Lactaldehyde dehydrogenase activity: PHYPA_028742, PHYPA_028817, PHYPA_028892, PHYPA_028189, PHYPA_025164, PHYPA_024326, PHYPA_022951, PHYPA_021478, PHYPA_016352, PHYPA_004328, PHYPA_004476, PHYPA_026794, PHYPA_026790, PHYPA_015656, PHYPA_026044, PHYPA_019509, PHYPA_021563
Lactaldehyde dehydrogenase activity, and L-lactate dehydrogenase: PHYPA_028742, PHYPA_028892, PHYPA_025164, PHYPA_022951, PHYPA_021478, PHYPA_004328, PHYPA_026794, PHYPA_026790, PHYPA_026044, PHYPA_021563
Lactaldehyde dehydrogenase activity, and L-lactate dehydrogenase: PHYPA_028742, PHYPA_025164, PHYPA_022951, PHYPA_026794, PHYPA_021563
Lactaldehyde dehydrogenase activity, and L-lactate dehydrogenase: PHYPA_028892, PHYPA_021478, PHYPA_004328, PHYPA_026790, PHYPA_026044
Mixed, incl. Insulin effects increased synthesis of Xylulose-5-Phosphate, and Sedoheptulose-bisphosphatase activity: PHYPA_028249, PHYPA_028383, PHYPA_022110, PHYPA_021039, PFK-2, PHYPA_019593, PHYPA_015513, PHYPA_010150, PHYPA_009128, PHYPA_009517, PHYPA_004469
Mixed, incl. Transaldolase activity, and Phosphoglucose isomerase, C-terminal: PFK-2, PHYPA_019593, PHYPA_015513, PHYPA_009128, PHYPA_004469
Fructose and mannose metabolism, and Gluconeogenesis: PHYPA_030891, PHYPA_030936, PHYPA_030939, PHYPA_029454, PHYPA_029468, PHYPA_028912, PHYPA_029151, PHYPA_027457, PHYPA_025749, PHYPA_026021, PFK, PHYPA_022937, PHYPA_020361, PHYPA_020438, PHYPA_020508, PFK-3, PHYPA_019242, PHYPA_018374, PFK-4, PHYPA_013687, PHYPA_013704, PHYPA_012231, PHYPA_012308, PFK-5, PFK-6, PHYPA_010934, PFK-7, PHYPA_008945, PHYPA_009428, PHYPA_004112, PHYPA_003387, PHYPA_001498, PHYPA_003838, hxk8, hxk7, PHYPA_026817, PHYPA_003329, PHYPA_008054, PHYPA_018383, PHYPA_007204, hxk4, hxk6, hxk5, hxk9, PFP-BETA-2, PHYPA_020445, PHYPA_027947, hxk1, PHYPA_030230, PFP-BETA-3, PHYPA_026255, PHYPA_019412, PHYPA_008761, PHYPA_020553, PHYPA_016855, hxk3, hxk2
Fructose and mannose metabolism, and Gluconeogenesis: PHYPA_030891, PHYPA_029454, PHYPA_029468, PHYPA_028912, PHYPA_029151, PHYPA_027457, PHYPA_026021, PFK, PHYPA_022937, PHYPA_020361, PHYPA_020438, PHYPA_020508, PFK-3, PHYPA_019242, PFK-4, PHYPA_013687, PHYPA_013704, PHYPA_012231, PHYPA_012308, PFK-5, PFK-6, PHYPA_010934, PFK-7, PHYPA_008945, hxk8, hxk7, PHYPA_003329, PHYPA_008054, PHYPA_007204, hxk4, hxk6, hxk5, hxk9, PFP-BETA-2, PHYPA_020445, PHYPA_027947, hxk1, PHYPA_030230, PFP-BETA-3, PHYPA_026255, PHYPA_019412, PHYPA_008761, PHYPA_020553, PHYPA_016855, hxk3, hxk2
Glycolysis, and Glucose-6-phosphate 1-epimerase: PHYPA_030891, PHYPA_029468, PHYPA_029151, PFK, PHYPA_022937, PHYPA_020438, PHYPA_020508, PFK-3, PHYPA_019242, PFK-4, PHYPA_013687, PHYPA_013704, PHYPA_012231, PHYPA_012308, PFK-5, PFK-6, PHYPA_010934, PFK-7, PHYPA_008945, hxk8, hxk7, PHYPA_003329, PHYPA_008054, PHYPA_007204, hxk4, hxk6, hxk5, hxk9, PHYPA_027947, hxk1, PHYPA_030230, PHYPA_026255, PHYPA_019412, PHYPA_008761, PHYPA_020553, hxk3, hxk2
Hexokinase, and Pyrophosphate-dependent phosphofructokinase TP0108-type: PFK, PHYPA_020438, PHYPA_020508, PFK-3, PFK-5, PFK-6, PFK-7, PHYPA_008945, hxk8, hxk7, hxk4, hxk6, hxk5, hxk9, PHYPA_027947, hxk1, hxk2
Hexokinase, and GDP-mannose biosynthetic process: PHYPA_020438, PHYPA_020508, PFK-3, PFK-5, PHYPA_008945, hxk4, hxk6, hxk9, PHYPA_027947, hxk1, hxk2
GDP-mannose biosynthetic process, and Hexokinase: PHYPA_020508, PHYPA_008945, hxk6, hxk9, PHYPA_027947
